Organism: Salvia bowleyana
Source: MapMan bin assignment (PLAZA 5.0)

Genes assigned to this bin (1):
- SalBow6G6340

MapMan bin: DNA damage response > base excision repair (BER) > bifunctional DNA glycosylase/lyase (ROS1)
Identifier: 14.5.4
Parent bin: DNA damage response > base excision repair (BER)
